Organism: Siminovitchia fortis XLM16, genome GCF_030123425.1 (Bacilli); 5 of 8 orthologous groups of one pathway present.

- PdxB, 4-phosphoerythronate dehydrogenase (COG1052; EC 1.1.1.290): QNH23_RS02370 (WP_120073280.1, 323 aa), QNH23_RS11025 (WP_120071287.1, 320 aa), QNH23_RS14030 (WP_120071942.1, 329 aa)
- dxs, Deoxyxylulose-5-phosphate synthase (COG1154; EC 2.2.1.7): QNH23_RS05225 (WP_120068957.1, 630 aa)
- pdxA, 4-hydroxy-L-threonine phosphate dehydrogenase PdxA (COG1995; EC 1.1.1.262): QNH23_RS13065 (WP_120074784.1, 335 aa)
- pdxK, Pyridoxal/pyridoxine/pyridoxamine kinase (COG2240; EC 2.7.1.35): QNH23_RS11475 (WP_120075586.1, 282 aa)
- SNZ1, Pyridoxal 5'-phosphate synthase subunit PdxS (COG0214; EC 4.3.3.6): QNH23_RS16595 (WP_120071465.1, 293 aa)
Not found in this genome: pdxJ (COG0854), pdxH (COG0259), SNZ2 (COG0311)

Pathway or system: Pyridoxal phosphate biosynthesis.
